Organism: Actinidia chinensis
Source: MapMan bin assignment (PLAZA 5.0)

Genes assigned to this bin (2):
- Actinidia12270
- Actinidia31420

MapMan bin: Cytoskeleton organisation > nuclear dynamics > nuclear movement > SUN-WIP cytoskeleton-nucleoskeleton-linker complex > inner nuclear envelope component Cter-SUN
Identifier: 20.4.2.1.1
Parent bin: Cytoskeleton organisation > nuclear dynamics > nuclear movement > SUN-WIP cytoskeleton-nucleoskeleton-linker complex
